Path2Models BMID000000141994: Phenylpropanoid biosynthesis
Organism: Oceanimonas sp. (strain GK1)
4 reactions and 2 genes.
The model assigns no subsystems; reactions are grouped by the KEGG pathway of their KEGG reaction, so a group may be only a fragment of its pathway. Arrows are two-way because the pipeline did not curate directions.

reaction | equation | compartment | EC | gene rule | PMID
MNXR15520_i: Donor:hydrogen-peroxide oxidoreductase | 4-hydroxycinnamyl alcohol <=> p-hydroxyphenyl lignin | intracellular | 1.11.1.21, 1.11.1.7 | GU3_02315 | -
MNXR15083_i: Donor:hydrogen-peroxide oxidoreductase | coniferol <=> guaiacyl lignin | intracellular | 1.11.1.21, 1.11.1.7 | GU3_02315 | -
MNXR35951_i: Donor:hydrogen-peroxide oxidoreductase | sinapyl alcohol <=> syringal lignin | intracellular | 1.11.1.21, 1.11.1.7 | GU3_02315 | -
MNXR942_i: beta-D-Glucosyl-2-coumarinate glucohydrolase | H2O + cis-beta-D-glucosyl-2-hydroxycinnamate <=> cis-2-coumarate + D-glucopyranose | intracellular | 3.2.1.21 | GU3_02110 | -

Genes: GU3_02315, GU3_02110